Organism: Setaria italica
Source: MapMan bin assignment (PLAZA 5.0)

Unwinding factor (2):
Seita.4G242200, Seita.1G089900

Unwinding factor (2):
Seita.1G218400, Seita.7G138500

EIF4F unwinding complex (3):
Seita.2G349300, Seita.5G467200, Seita.7G185500

EIF-iso4F unwinding complex (3):
Seita.1G229900, Seita.7G154900, Seita.9G227500

Poly-A-tail binding factor (4):
Seita.2G145500, Seita.4G229400, Seita.7G158600, Seita.9G450600

RNA-cap-binding factor (1):
Seita.9G455100

MapMan bin: Protein biosynthesis > translation initiation > mRNA loading
Identifier: 17.4.2
Parent bin: Protein biosynthesis > translation initiation
Child terms with annotated genes: Protein biosynthesis > translation initiation > mRNA loading > mRNA unwinding factor (eIF4A) (2); Protein biosynthesis > translation initiation > mRNA loading > mRNA unwinding factor (eIF4B) (2); Protein biosynthesis > translation initiation > mRNA loading > eIF4F mRNA unwinding complex (3); Protein biosynthesis > translation initiation > mRNA loading > eIF-iso4F unwinding complex (3); Protein biosynthesis > translation initiation > mRNA loading > mRNA poly-A-tail binding factor (PABP) (4); Protein biosynthesis > translation initiation > mRNA loading > RNA-cap-binding factor (4EHP) (1)
